# Vesicle trafficking > multi-pathway trafficking regulation > clathrin coated vesicle (CCV) machinery > TPLATE cargo co-adaptor complex

Organism: Oryza sativa Japonica Group
Source: MapMan bin assignment (MapMan store resource 541)

Vesicle trafficking > multi-pathway trafficking regulation > clathrin coated vesicle (CCV) machinery > TPLATE cargo co-adaptor complex > component TPLATE (2):
- LOC4349921 (protein TPLATE)
- LOC4330985 (protein TPLATE)

Vesicle trafficking > multi-pathway trafficking regulation > clathrin coated vesicle (CCV) machinery > TPLATE cargo co-adaptor complex > component TML (1):
LOC4345049

Vesicle trafficking > multi-pathway trafficking regulation > clathrin coated vesicle (CCV) machinery > TPLATE cargo co-adaptor complex > component TWD40 (2):
- LOC4347020 (uncharacterized LOC4347020)
- LOC4324171 (uncharacterized LOC4324171)

Vesicle trafficking > multi-pathway trafficking regulation > clathrin coated vesicle (CCV) machinery > TPLATE cargo co-adaptor complex > component TASH3 (1):
LOC_Os03g15900

Vesicle trafficking > multi-pathway trafficking regulation > clathrin coated vesicle (CCV) machinery > TPLATE cargo co-adaptor complex > component CAP1/ECA4 (1):
LOC4332409

Vesicle trafficking > multi-pathway trafficking regulation > clathrin coated vesicle (CCV) machinery > TPLATE cargo co-adaptor complex > component EH (2):
- LOC4331503 (epidermal growth factor receptor substrate 15)
- LOC4342134 (uncharacterized calcium-binding protein C800.10c)

Identifier: 22.5.1.7
Parent bin: Vesicle trafficking > multi-pathway trafficking regulation > clathrin coated vesicle (CCV) machinery
Child terms with annotated genes: Vesicle trafficking > multi-pathway trafficking regulation > clathrin coated vesicle (CCV) machinery > TPLATE cargo co-adaptor complex > component TPLATE (2); Vesicle trafficking > multi-pathway trafficking regulation > clathrin coated vesicle (CCV) machinery > TPLATE cargo co-adaptor complex > component TML (1); Vesicle trafficking > multi-pathway trafficking regulation > clathrin coated vesicle (CCV) machinery > TPLATE cargo co-adaptor complex > component TWD40 (2); Vesicle trafficking > multi-pathway trafficking regulation > clathrin coated vesicle (CCV) machinery > TPLATE cargo co-adaptor complex > component TASH3 (1); Vesicle trafficking > multi-pathway trafficking regulation > clathrin coated vesicle (CCV) machinery > TPLATE cargo co-adaptor complex > component CAP1/ECA4 (1); Vesicle trafficking > multi-pathway trafficking regulation > clathrin coated vesicle (CCV) machinery > TPLATE cargo co-adaptor complex > component EH (2)
